L-methionine biosynthesis via de novo pathway in Citrus unshiu

Class: Amino-acid biosynthesis. Proteins placed by automatic annotation (unreviewed entries).

Sub-pathway: L-homoserine from L-aspartate
Step 1 of 3: aspartate kinase (EC 2.7.2.4). Genes: CUMW_192850 (A0A2H5Q3I5)
  L-aspartate + ATP = 4-phospho-L-aspartate + ADP [RHEA:23776]
Step 1 of 3: aspartate kinase (EC 2.7.2.4); homoserine dehydrogenase (EC 1.1.1.3). Genes: CUMW_183840 (A0A2H5Q0A2)
  L-aspartate + ATP = 4-phospho-L-aspartate + ADP [RHEA:23776]
  L-homoserine + NADP(+) = L-aspartate 4-semialdehyde + NADPH + H(+) [RHEA:15761]
Step 2 of 3: aspartate-semialdehyde dehydrogenase (EC 1.2.1.11). Genes: CUMW_172700 (A0A2H5PW13)
  L-aspartate 4-semialdehyde + phosphate + NADP(+) = 4-phospho-L-aspartate + NADPH + H(+) [RHEA:24284]
Step 3 of 3: homoserine dehydrogenase (EC 1.1.1.3). Genes: CUMW_183800 (A0A2H5Q050)
  L-homoserine + NADP(+) = L-aspartate 4-semialdehyde + NADPH + H(+) [RHEA:15761]

Sub-pathway: L-methionine from L-homocysteine (MetE route)
Step 1 of 1: 5-methyltetrahydropteroyltriglutamate--homocysteine S-methyltransferase (EC 2.1.1.14). Genes: CUMW_275910 (A0A2H5N236)
  5-methyltetrahydropteroyltri-L-glutamate + L-homocysteine = tetrahydropteroyltri-L-glutamate + L-methionine [RHEA:21196]
